Pathway: Carbon fixation pathways in prokaryotes - Granulicella mallensis
KEGG pathway gma00720
Organism: Granulicella mallensis (Prokaryotes > Bacteria > Acidobacteriota > Granulicella)
Genes are placed on KEGG's reference pathway by orthology. The organism may not use every step.
Class: Metabolism > Energy metabolism

Carbon fixation is an important pathway for autotrophs living in various environments. Plants and cyanobacteria fix CO2 as organic compounds using solar energy mainly by the reductive pentose phosphate cycle (also called Calvin cycle, Calvin-Benson cycle, or Calvin-Benson-Bassham cycle). There are, at least, five additional carbon fixation pathways known to exist in autotrophic bacteria and archaea, which differ in reducing compounds, energy source, and oxygen sensitivity of enzymes. (i) The reductive citric acid cycle (Arnon-Buchanan cycle) is found in microaerophiles and anaerobes, such as green sulfur bacteria. In one complete turn of this cycle, four molecules of CO2 are fixed by the enzymes that are sensitive to oxygen, resulting in the production of one molecule of oxaloacetate, which is itself an intermediate of the cycle. (ii) The reductive acetyl-CoA pathway (Wood-Ljungdahl pathway) is found in strictly anaerobic bacteria and archaea (Proteobacteria, Planctomycetes, Spirochaetes, and Euryarchaeota), some of which are methane-forming. A bifunctional enzyme, carbon monoxide dehydrogenase/acetyl-CoA synthase, catalyzes the reactions from CO2 to CO and from CO2 to a methyl group, and then to generate acetyl-CoA. (iii) The 3-hydroxypropionate bicycle is found in some green non-sulphur bacteria of the family Chloroflexaceae. In one complete turn of this bicycle, three molecules of bicarbonate are converted into one molecule of pyruvate. In addition, this bicycle provides the secondary benefit of useful intermediates for biosynthesis: acetyl-CoA, glyoxylate, and succinyl-CoA. (iv) The hydroxypropionate-hydroxybutyrate cycle is found in aerobic Crenarchaeota, Acidianus, Metallosphaera, and Sulfolobales. Some of the intermediates and the carboxylation reactions are the same as in the 3-hydroxypropionate bicycle. One complete turn of this cycle generates two molecules of acetyl-CoA, one of which is reutilized in the the cycle and the other is removed for cell material biosynthesis. (v) The dicarboxylate-hydroxybutyrate cycle was named after its intermediates: succinate (a kind of dicarboxylate) and hydroxybutyrate. This cycle has been found only in Ignicoccus hospitals, a strictly anaerobic hyperthermophilic archaea. Recent genome study suggests that this cycle may exist in Desulfurococcales (to which Ignicoccus belongs) and Thermoproteales (a taxon close to the origin of archaea). The first half of the cycle, from acetyl-CoA to succinate-CoA, corresponds to the reductive citric acid cycle and the latter half of the cycle, from succinate-CoA to two molecules of acetyl-CoA, corresponds to the hydroxypropionate-hydroxybutyrate cycle.

Reductive citrate cycle (Arnon-Buchanan cycle) (module M00173, partly present):
Step 1: Acetyl-CoA => Pyruvate. Reaction R01196 or R10866. No gene is listed for this step.
Step 2: Pyruvate => Phosphoenolpyruvate. Reaction R00199 or R00206. No gene is listed for this step.
Step 3: Phosphoenolpyruvate => Oxaloacetate. Orthophosphate + Oxaloacetate <=> H2O + Phosphoenolpyruvate + CO2 (R00345, EC 4.1.1.31). Catalysed by phosphoenolpyruvate carboxylase: AciX8_0464.
Step 4: Oxaloacetate => (S)-Malate. (S)-Malate + NAD+ <=> Oxaloacetate + NADH + H+ (R00342, EC 1.1.1.37). Catalysed by malate dehydrogenase: AciX8_1289.
Step 5: (S)-Malate <=> Fumarate. (S)-Malate <=> Fumarate + H2O (R01082, EC 4.2.1.2). Catalysed by fumarate hydratase, class I: AciX8_0827.
Step 6: Fumarate <=> Succinate. Quinone + Succinate <=> Hydroquinone + Fumarate (R02164, EC 1.3.5.1). Catalysed by succinate dehydrogenase flavoprotein subunit: AciX8_1302; succinate dehydrogenase iron-sulfur subunit: AciX8_1299; succinate dehydrogenase cytochrome b subunit: AciX8_1303.
Step 7: Succinate => Succinyl-CoA. ATP + Succinate + CoA <=> ADP + Orthophosphate + Succinyl-CoA (R00405, EC 6.2.1.5). Catalysed by succinyl-CoA synthetase alpha subunit: AciX8_0622; succinyl-CoA synthetase beta subunit: AciX8_0621.
Step 8: Succinyl-CoA => 2-Oxoglutarate. Reaction R01197. No gene is listed for this step.
Step 9: 2-Oxoglutarate => Isocitrate. Isocitrate + NADP+ <=> 2-Oxoglutarate + CO2 + NADPH + H+ (R00267, EC 1.1.1.42). Catalysed by isocitrate dehydrogenase: AciX8_1286.
Step 10: Isocitrate => cis-Aconitate. Isocitrate <=> cis-Aconitate + H2O (R01900, EC 4.2.1.3). Catalysed by aconitate hydratase: AciX8_4469.
Step 11: cis-Aconitate => Citrate. Citrate <=> cis-Aconitate + H2O (R01325, EC 4.2.1.3). Catalysed by aconitate hydratase: AciX8_4469.
Step 12: Citrate => (3S)-Citryl-CoA. Reaction R01322. No gene is listed for this step.
Step 13: (3S)-Citryl-CoA => Oxaloacetate + Acetyl-CoA. Reaction R00354. No gene is listed for this step.

Further reactions:
* Acetyl-CoA => Malonyl-CoA. ATP + Acetyl-CoA + HCO3- <=> ADP + Orthophosphate + Malonyl-CoA (R00742, EC 6.4.1.2). Catalysed by acetyl-CoA carboxylase, biotin carboxylase subunit: AciX8_1563; acetyl-CoA carboxylase carboxyl transferase subunit alpha: AciX8_2433; acetyl-CoA carboxylase carboxyl transferase subunit beta: AciX8_0056; acetyl-CoA carboxylase biotin carboxyl carrier protein: AciX8_1562.
* (S)-Methylmalonyl-CoA => (R)-Methylmalonyl-CoA. (R)-Methylmalonyl-CoA <=> (S)-Methylmalonyl-CoA (R02765, EC 5.1.99.1). Catalysed by methylmalonyl-CoA/ethylmalonyl-CoA epimerase: AciX8_4138.
* Acetoacetyl-CoA => Acetyl-CoA. 2 Acetyl-CoA <=> CoA + Acetoacetyl-CoA (R00238, EC 2.3.1.9). Catalysed by acetyl-CoA C-acetyltransferase: AciX8_1188.
* 10-Formyltetrahydrofolate => 5,10-Methenyltetrahydrofolate. 5,10-Methenyltetrahydrofolate + H2O <=> 10-Formyltetrahydrofolate + H+ (R01655, EC 3.5.4.9). Catalysed by methylenetetrahydrofolate dehydrogenase (NADP+) / methenyltetrahydrofolate cyclohydrolase: AciX8_4367.
* 5,10-Methenyltetrahydrofolate => 5,10-Methylenetetrahydrofolate. 5,10-Methylenetetrahydrofolate + NADP+ <=> 5,10-Methenyltetrahydrofolate + NADPH (R01220, EC 1.5.1.5). Catalysed by methylenetetrahydrofolate dehydrogenase (NADP+) / methenyltetrahydrofolate cyclohydrolase: AciX8_4367.
* Acetyl phosphate <=> Acetate. ATP + Acetate <=> ADP + Acetyl phosphate (R00315, EC 2.7.2.1). Catalysed by acetate kinase: AciX8_1456.
* Acetate => Acetyl-CoA. ATP + Acetate + CoA <=> AMP + Diphosphate + Acetyl-CoA (R00235, EC 6.2.1.1). Catalysed by acetyl-CoA synthetase: AciX8_1246.

Compounds on the reference map, across all species:
CO2; Pyruvate; Acetyl-CoA; 2-Oxoglutarate; Acetate; Oxaloacetate; Succinate; Glyoxylate; Formate; Phosphoenolpyruvate; Malonyl-CoA; Succinyl-CoA; Propanoyl-CoA; Tetrahydrofolate; Fumarate; 5,10-Methylenetetrahydrofolate; (S)-Malate; Citrate; 3-Oxopropanoate; Acetyl phosphate; Succinate semialdehyde; 10-Formyltetrahydrofolate; CO; HCO3-; Isocitrate; Acetoacetyl-CoA; cis-Aconitate; 5-Methyltetrahydrofolate; 5,10-Methenyltetrahydrofolate; (3S)-Citryl-CoA; (S)-Methylmalonyl-CoA; Crotonoyl-CoA; Propenoyl-CoA; 4-Hydroxybutanoic acid; (3S)-Citramalyl-CoA; 3-Hydroxypropanoate; (S)-3-Hydroxybutanoyl-CoA; (R)-Methylmalonyl-CoA; L-Malyl-CoA; 3-Hydroxypropionyl-CoA; L-erythro-3-Methylmalyl-CoA; 2-Methylfumaryl-CoA; 4-Hydroxybutyryl-CoA; 3-Methylfumaryl-CoA

Related pathways:
* Carbon fixation by Calvin cycle
